Polypeptide chain elongation in Sinorhizobium americanum

Class: Protein biosynthesis. Proteins placed by automatic annotation (unreviewed entries).

Other members. Genes: efp (SAMCFNEI73_Ch0232, A0A1L3LHN1)
